O-Antigen nucleotide sugar biosynthesis - Desulforapulum autotrophicum
KEGG pathway dat00541
Organism: Desulforapulum autotrophicum (Prokaryotes > Bacteria > Thermodesulfobacteriota > Desulforapulum)
Projected from a reference pathway through KEGG orthologs, so not all of it need apply to this organism.
Class: Metabolism > Glycan biosynthesis and metabolism

## CMP-KDO biosynthesis, ribulose-5P => CMP-KDO (module M00063, complete in this genome)
Step 1: D-Ribulose 5-phosphate <=> D-Arabinose 5-phosphate. D-Arabinose 5-phosphate <=> D-Ribulose 5-phosphate (R01530, EC 5.3.1.13). Catalysed by arabinose-5-phosphate isomerase: kdsD (HRM2_22140).
Step 2: D-Arabinose 5-phosphate => 3-Deoxy-D-manno-octulosonate 8-phosphate. 3-Deoxy-D-manno-octulosonate 8-phosphate + Orthophosphate <=> Phosphoenolpyruvate + D-Arabinose 5-phosphate + H2O (R03254, EC 2.5.1.55). Catalysed by 2-dehydro-3-deoxyphosphooctonate aldolase (KDO 8-P synthase): kdsA (HRM2_27820).
Step 3: 3-Deoxy-D-manno-octulosonate 8-phosphate => 3-Deoxy-D-manno-octulosonate. 3-Deoxy-D-manno-octulosonate 8-phosphate + H2O <=> 3-Deoxy-D-manno-octulosonate + Orthophosphate (R03350, EC 3.1.3.45). Catalysed by 3-deoxy-D-manno-octulosonate 8-phosphate phosphatase (KDO 8-P phosphatase): kdsC (HRM2_27830).
Step 4: 3-Deoxy-D-manno-octulosonate => CMP-3-deoxy-D-manno-octulosonate. CTP + 3-Deoxy-D-manno-octulosonate <=> Diphosphate + CMP-3-deoxy-D-manno-octulosonate (R03351, EC 2.7.7.38). Catalysed by 3-deoxy-manno-octulosonate cytidylyltransferase (CMP-KDO synthetase): kdsB (HRM2_18260).

## dTDP-L-Rha biosynthesis, Glc-1P => dTDP-L-Rha (module M00793, complete in this genome)
Step 1: D-Glucose 1-phosphate => dTDP-glucose. dTTP + D-Glucose 1-phosphate <=> Diphosphate + dTDP-glucose (R02328, EC 2.7.7.24). Catalysed by glucose-1-phosphate thymidylyltransferase: rfbA1 (HRM2_25230), rfbA2 (HRM2_25260).
Step 2: dTDP-glucose => dTDP-4-oxo-6-deoxy-D-glucose. dTDP-glucose <=> dTDP-4-oxo-6-deoxy-D-glucose + H2O (R06513, EC 4.2.1.46). Catalysed by dTDP-glucose 4,6-dehydratase: rfbB (HRM2_23040).
Step 3: dTDP-4-oxo-6-deoxy-D-glucose <=> dTDP-4-dehydro-beta-L-rhamnose (R06514, EC 5.1.3.13). Catalysed by dTDP-4-dehydrorhamnose 3,5-epimerase: rfbC1 (HRM2_25240), rfbC2 (HRM2_25270).
Step 4: dTDP-4-dehydro-beta-L-rhamnose => dTDP-L-rhamnose. dTDP-L-rhamnose + NADP+ <=> dTDP-4-dehydro-beta-L-rhamnose + NADPH + H+ (R02777, EC 1.1.1.133). Catalysed by dTDP-4-dehydrorhamnose reductase: rfbD (HRM2_21640).

## UDP-GalNAcA biosynthesis, UDP-GlcNAc => UDP-GalNAcA (module M01036, complete in this genome)
Step 1: UDP-N-acetyl-alpha-D-glucosamine => UDP-N-acetyl-2-amino-2-deoxy-D-glucuronate. UDP-N-acetyl-alpha-D-glucosamine + 2 NAD+ + H2O <=> UDP-N-acetyl-2-amino-2-deoxy-D-glucuronate + 2 NADH + 2 H+ (R00421, EC 1.1.1.136). Catalysed by UDP-N-acetyl-D-glucosamine/UDP-N-acetyl-D-galactosamine dehydrogenase: wecC (HRM2_23100).
Step 2: UDP-N-acetyl-2-amino-2-deoxy-D-glucuronate <=> UDP-N-acetyl-D-galactosaminuronic acid (R08706, EC 5.1.3.45). Catalysed by UDP-N-acetylglucosamine/UDP-N-acetyl-alpha-D-glucosaminouronate 4-epimerase: ispL (HRM2_23110).
Step 3: From the substrate of step 1: UDP-N-acetyl-alpha-D-glucosamine <=> UDP-N-acetyl-D-galactosamine (R00418, EC 5.1.3.7). Catalysed by UDP-N-acetylglucosamine/UDP-N-acetyl-alpha-D-glucosaminouronate 4-epimerase: ispL.
Step 4: UDP-N-acetyl-D-galactosamine => UDP-N-acetyl-D-galactosaminuronic acid. UDP-N-acetyl-D-galactosamine + 2 NAD+ + H2O <=> UDP-N-acetyl-D-galactosaminuronic acid + 2 NADH + 2 H+ (R06894, EC 1.1.1.-). Catalysed by UDP-N-acetyl-D-glucosamine/UDP-N-acetyl-D-galactosamine dehydrogenase: wecC.

## ADP-LDmanHep biosynthesis, sedoheptulose-7P => ADP-LDmanHep (module M00064, partly present)
Step 1: Sedoheptulose 7-phosphate <=> D-glycero-beta-D-manno-Heptose 7-phosphate (R05645, EC 5.3.1.28). Catalysed by D-sedoheptulose 7-phosphate isomerase: gmhA (HRM2_35920).
Step 2: D-glycero-beta-D-manno-Heptose 7-phosphate => D-glycero-beta-D-manno-Heptose 1,7-bisphosphate. ATP + D-glycero-beta-D-manno-Heptose 7-phosphate <=> ADP + D-glycero-beta-D-manno-Heptose 1,7-bisphosphate (R05646, EC 2.7.1.167). Catalysed by D-glycero-beta-D-manno-heptose-7-phosphate kinase: HRM2_13540.
Step 3: D-glycero-beta-D-manno-Heptose 1,7-bisphosphate => D-glycero-beta-D-manno-Heptose 1-phosphate. D-glycero-beta-D-manno-Heptose 1,7-bisphosphate + H2O <=> D-glycero-beta-D-manno-Heptose 1-phosphate + Orthophosphate (R05647, EC 3.1.3.82). Catalysed by D-glycero-D-manno-heptose 1,7-bisphosphate phosphatase: gmhB (HRM2_49380).
Step 4: D-glycero-beta-D-manno-Heptose 1-phosphate => ADP-D-glycero-beta-D-manno-heptose. ATP + D-glycero-beta-D-manno-Heptose 1-phosphate <=> Diphosphate + ADP-D-glycero-beta-D-manno-heptose (R05644, EC 2.7.7.70). Catalysed by D-glycero-beta-D-manno-heptose 1-phosphate adenylyltransferase: HRM2_17870.
Step 5: ADP-D-glycero-beta-D-manno-heptose => ADP-L-glycero-beta-D-manno-heptose. Reaction R05176. No gene is listed for this step.

## GDP-DDmanHep biosynthesis, sedoheptulose-7P => GDP-DDmanHep (module M01028, partly present)
Step 1: Sedoheptulose 7-phosphate <=> D-glycero-alpha-D-manno-Heptose 7-phosphate (R09769, EC 5.3.1.28). Catalysed by D-sedoheptulose 7-phosphate isomerase: gmhA.
Step 2: D-glycero-alpha-D-manno-Heptose 7-phosphate => D-glycero-alpha-D-manno-Heptose 1,7-bisphosphate. D-glycero-alpha-D-manno-Heptose 7-phosphate + ATP <=> D-glycero-alpha-D-manno-Heptose 1,7-bisphosphate + ADP (R09770, EC 2.7.1.168). Catalysed by D-glycero-alpha-D-manno-heptose-7-phosphate kinase: HRM2_28150.
Step 3: D-glycero-alpha-D-manno-Heptose 1,7-bisphosphate => D-glycero-alpha-D-manno-Heptose 1-phosphate. D-glycero-alpha-D-manno-Heptose 1,7-bisphosphate + H2O <=> D-glycero-alpha-D-manno-Heptose 1-phosphate + Orthophosphate (R09771, EC 3.1.3.83). Catalysed by D-glycero-D-manno-heptose 1,7-bisphosphate phosphatase: gmhB.
Step 4: D-glycero-alpha-D-manno-Heptose 1-phosphate => GDP-D-glycero-alpha-D-manno-heptose. Reaction R09772. No gene is listed for this step.

## Further reactions
- UDP-N-acetyl-alpha-D-glucosamine => UDP-2-acetamido-2,6-dideoxy-beta-L-arabino-hexos-4-ulose. UDP-N-acetyl-alpha-D-glucosamine <=> UDP-2-acetamido-2,6-dideoxy-beta-L-arabino-hexos-4-ulose + H2O (R09697, EC 4.2.1.115). Catalysed by UDP-N-acetylglucosamine 4,6-dehydratase: HRM2_36710.
- UDP-glucose => UDP-glucuronate. UDP-glucose + H2O + 2 NAD+ <=> UDP-glucuronate + 2 NADH + 2 H+ (R00286, EC 1.1.1.22). Catalysed by UDPglucose 6-dehydrogenase: ugd (HRM2_29740).
- Pseudaminic acid => CMP-pseudaminic acid. Pseudaminic acid + CTP <=> CMP-pseudaminic acid + Diphosphate (R09843, EC 2.7.7.81). Catalysed by pseudaminic acid cytidylyltransferase: neuA (HRM2_36850).
- UDP-N-acetyl-alpha-D-glucosamine <=> UDP-N-acetyl-D-mannosamine (R00420, EC 5.1.3.14). Catalysed by UDP-N-acetylglucosamine 2-epimerase (non-hydrolysing): wecB (HRM2_23090).
- D-Mannose 1-phosphate <=> GDP-mannose. GTP + D-Mannose 1-phosphate <=> Diphosphate + GDP-mannose (R00885, EC 2.7.7.13). Catalysed by mannose-1-phosphate guanylyltransferase: manC (HRM2_24630).
- D-Glucose 1-phosphate <=> UDP-glucose. UTP + D-Glucose 1-phosphate <=> Diphosphate + UDP-glucose (R00289, EC 2.7.7.9). Catalysed by UTP--glucose-1-phosphate uridylyltransferase: gtaB (HRM2_42540).
- N-Acetyl-alpha-D-glucosamine 1-phosphate => UDP-N-acetyl-alpha-D-glucosamine. UTP + N-Acetyl-alpha-D-glucosamine 1-phosphate <=> Diphosphate + UDP-N-acetyl-alpha-D-glucosamine (R00416, EC 2.7.7.23). Catalysed by bifunctional UDP-N-acetylglucosamine pyrophosphorylase / glucosamine-1-phosphate N-acetyltransferase: glmU (HRM2_25130); UDP-N-acetylglucosamine pyrophosphorylase: HRM2_35150.

## Compounds on the reference map, across all species
UDP-glucose; UDP-N-acetyl-alpha-D-glucosamine; GDP-mannose; D-Glucose 1-phosphate; CMP-N-acetylneuraminate; UDP-glucuronate; D-Ribulose 5-phosphate; UDP-N-acetyl-D-galactosamine; N-Acetylneuraminate; D-Mannose 6-phosphate; GDP-L-fucose; CDP-glucose; D-Mannose 1-phosphate; N-Acetyl-D-mannosamine; dTDP-4-dehydro-beta-L-rhamnose; dTDP-glucose; Ferricytochrome b5; Ferrocytochrome b5; D-Arabinose 5-phosphate; UDP-N-acetyl-D-mannosamine; 3-Deoxy-D-manno-octulosonate; CDP-4-dehydro-6-deoxy-D-glucose; GDP-4-dehydro-6-deoxy-D-mannose; CDP-abequose; UDP-L-rhamnose; UDP-L-iduronate; GDP-6-deoxy-D-talose; GDP-6-deoxy-D-mannose; dTDP-6-deoxy-beta-L-talose; dTDP-L-rhamnose; N-Glycoloyl-neuraminate; CDP-3,6-dideoxy-D-glucose; CDP-3,6-dideoxy-D-mannose; CMP-N-glycoloylneuraminate; UDP-4-dehydro-6-deoxy-D-glucose; CMP-3-deoxy-D-manno-octulosonate; N-Acetyl-D-mannosamine 6-phosphate; dTDP-4-amino-4,6-dideoxy-D-glucose; CDP-4-dehydro-3,6-dideoxy-D-glucose; dTDP-4-amino-4,6-dideoxy-D-galactose; 3-Deoxy-D-manno-octulosonate 8-phosphate; N-Acetyl-alpha-D-glucosamine 1-phosphate; UDP-N-acetyl-2-amino-2-deoxy-D-glucuronate; UDP-2-acetamido-4-dehydro-2,6-dideoxyglucose; UDP-2-acetamido-4-amino-2,4,6-trideoxy-alpha-D-glucose; Sedoheptulose 7-phosphate; dTDP-4-acetamido-4,6-dideoxy-D-glucose; UDP-N-acetyl-D-mannosaminouronate; N-Acetylneuraminate 9-phosphate; ADP-D-glycero-beta-D-manno-heptose; ADP-L-glycero-beta-D-manno-heptose; dTDP-D-fucose; D-glycero-beta-D-manno-Heptose 7-phosphate; D-glycero-beta-D-manno-Heptose 1-phosphate; D-glycero-beta-D-manno-Heptose 1,7-bisphosphate; dTDP-4-oxo-6-deoxy-D-glucose; dTDP-3-oxo-6-deoxy-D-glucose; dTDP-3-amino-3,6-dideoxy-D-glucose; UDP-N-acetyl-D-galactosaminuronic acid; UDP-L-Ara4N; UDP-L-Ara4FN; UDP-L-Ara4O; Undecaprenyl phosphate alpha-L-Ara4FN; Undecaprenyl phosphate alpha-L-Ara4N; CDP-4-dehydro-3,6-dideoxy-D-glucose epimer; CDP-ascarylose; UDP-4-keto-rhamnose; UDP-2,3-diacetamido-2,3-dideoxy-alpha-D-glucuronate; UDP-2,3-diacetamido-2,3-dideoxy-alpha-D-mannuronate; UDP-2-acetamido-2,6-dideoxy-beta-L-arabino-hexos-4-ulose; D-glycero-alpha-D-manno-Heptose 7-phosphate; D-glycero-alpha-D-manno-Heptose 1,7-bisphosphate; D-glycero-alpha-D-manno-Heptose 1-phosphate; GDP-D-glycero-alpha-D-manno-heptose; dTDP-3-amino-3,6-dideoxy-alpha-D-galactopyranose; dTDP-3-dehydro-6-deoxy-alpha-D-galactopyranose; UDP-4-amino-4,6-dideoxy-N-acetyl-beta-L-altrosamine; UDP-2,4-bis(acetamido)-2,4,6-trideoxy-beta-L-altropyranose; 2,4-Bis(acetamido)-2,4,6-trideoxy-beta-L-altropyranose; Pseudaminic acid; CMP-pseudaminic acid; dTDP-3-acetamido-3,6-dideoxy-alpha-D-galactopyranose; UDP-N,N'-diacetylbacillosamine; UDP-2-acetamido-3-amino-2,3-dideoxy-alpha-D-glucuronate; UDP-2-acetamido-2-deoxy-alpha-D-ribo-hex-3-uluronate; dTDP-4-acetamido-4,6-dideoxy-alpha-D-galactose; N,N'-Diacetyllegionaminate; CMP-N,N'-diacetyllegionaminate; 2,4-Diacetamido-2,4,6-trideoxy-D-mannopyranose; GDP-4-dehydro-3,6-dideoxy-alpha-D-mannose; GDP-beta-L-colitose; GDP-4-amino-4,6-dideoxy-alpha-D-mannose; GDP-4-acetamido-4,6-dideoxy-alpha-D-mannose; dTDP-alpha-D-fucofuranose; UDP-2-acetamido-2,6-dideoxy-beta-L-talose; UDP-2-acetamido-2,6-dideoxy-beta-L-lyxo-4-hexulose; UDP-N-acetyl-beta-L-fucosamine; 3-Deoxy-D-glycero-D-galacto-non-2-ulopyranosonate; 3-Deoxy-D-glycero-D-galacto-non-2-ulopyranosonate 9-phosphate; CMP-3-deoxy-D-glycero-D-galacto-non-2-ulopyranosonate; UDP-2-acetamido-2-deoxy-alpha-D-galacturonamide; UDP-2,3-dideoxy-2-acetamido-3-acetamidino-alpha-D-mannuronic acid; UDP-2-acetamido-4-(D-alanylamino)-2,4,6-trideoxy-alpha-D-glucopyranose; UDP-2-acetamido-4-(D-alanylamino)-2,4,6-trideoxy-alpha-D-mannopyranose; 2-Acetamido-4-(D-alanylamino)-2,4,6-trideoxy-D-mannopyranose; 5-N-Acetyl-7-N-(D-alanyl)-legionaminic acid; CMP-5-N-acetyl-7-N-(D-alanyl)-legionaminic acid; UDP-2,4-diacetamido-2,4,6-trideoxy-beta-L-idose; UDP-2,4-diacetamido-2,4,6-trideoxy-beta-L-gulose; 2,4-Diacetamido-2,4,6-trideoxy-beta-L-gulose; 5,7-Diacetamido-3,5,7,9-tetradeoxy-L-glycero-D-galacto-non-2-ulosonic acid; CMP-5,7-diacetamido-3,5,7,9-tetradeoxy-L-glycero-D-galacto-non-2-ulosonic acid; dTDP-3-acetamido-3,6-dideoxy-alpha-D-glucose; UDP-2-acetamido-2,6-dideoxy-beta-L-mannose; UDP-2-acetamido-2,6-dideoxy-beta-L-glucose; UDP-2-acetamido-2,6-dideoxy-alpha-D-galactose; UDP-2-acetamido-2,6-dideoxy-alpha-D-glucose; UDP-2,6-dideoxy-2-acetamidino-beta-L-galactose; UDP-4-amino-4,6-dideoxy-N-acetyl-beta-L-idosamine; GDP-N-formyl-alpha-D-perosamine; UDP-2-acetamido-4-amino-2,4,6-trideoxy-D-galactose; UDP-2-acetamido-2-deoxy-L-altruronic acid; UDP-N-acetyl-alpha-D-xylosamine; UDP-yelosamine

## Modules complete in this genome
- CMP-KDO biosynthesis, ribulose-5P => CMP-KDO (M00063)
- dTDP-L-Rha biosynthesis, Glc-1P => dTDP-L-Rha (M00793)
- UDP-GalNAcA biosynthesis, UDP-GlcNAc => UDP-GalNAcA (M01036)

## Related pathways
- Pentose phosphate pathway; Fructose and mannose metabolism; Amino sugar and nucleotide sugar metabolism; Lipopolysaccharide biosynthesis
